# Secondary metabolism > terpenoids > methylerythritol phosphate (MEP) pathway > 1-deoxy-d-xylulose 5-phosphate import > D-xylulose kinase

Organism: Zoysia japonica ssp. nagirizaki
Source: MapMan bin assignment (PLAZA 5.0)

Genes assigned to this bin (2):
- Zjn_sc00105.1.g00330.1.sm.mk
- Zjn_sc00001.1.g02440.1.sm.mkhc

Identifier: 9.1.2.1.1
Parent bin: Secondary metabolism > terpenoids > methylerythritol phosphate (MEP) pathway > 1-deoxy-d-xylulose 5-phosphate import
